UDP-alpha-D-glucuronate biosynthesis in Natrialba hulunbeirensis JCM 10989

Class: Nucleotide-sugar biosynthesis. Proteins placed by automatic annotation (unreviewed entries).

Sub-pathway: UDP-alpha-D-glucuronate from UDP-alpha-D-glucose
Step 1 of 1: UDP-glucose 6-dehydrogenase (EC 1.1.1.22). Genes: C483_05183 (M0A607)
  UDP-alpha-D-glucose + 2 NAD(+) + H2O = UDP-alpha-D-glucuronate + 2 NADH + 3 H(+) [RHEA:23596]
